A KEGG organism pathway
Organism: Apis dorsata (giant honeybee) (Eukaryotes > Animals > Insects > Hymenoptera)
The steps and any description are KEGG's general ones. This genome's genes are matched to them by orthology.
Only part of this genome's gene assignments is listed here.

Reaction sequence 1
(1) L-Glutamate => gamma-L-Glutamyl-L-cysteine. ATP + L-Glutamate + L-Cysteine <=> ADP + Orthophosphate + gamma-L-Glutamyl-L-cysteine (R00894, EC 6.3.2.2). Catalysed by glutamate---cysteine ligase catalytic subunit: Gclc (102672436); glutamate---cysteine ligase regulatory subunit: Gclm (102674018).
(2) gamma-L-Glutamyl-L-cysteine => Glutathione. ATP + gamma-L-Glutamyl-L-cysteine + Glycine <=> ADP + Orthophosphate + Glutathione (R00497, EC 6.3.2.3). Catalysed by glutathione synthase: 102677191, 116185247.

Further reactions
- gamma-L-Glutamyl-L-cysteine => L-Cysteine + 5-Oxoproline. gamma-L-Glutamyl-L-cysteine <=> 5-Oxoproline + L-Cysteine (R02743, EC 4.3.2.9). Catalysed by gamma-glutamylcyclotransferase: 102681207.
- 5-Oxoproline => L-Glutamate. ATP + 5-Oxoproline + 2 H2O <=> ADP + Orthophosphate + L-Glutamate (R00251, EC 3.5.2.9). Catalysed by 5-oxoprolinase (ATP-hydrolysing): 102677352.
- Cys-Gly => Glycine + L-Cysteine. Cys-Gly + H2O <=> L-Cysteine + Glycine (R00899, EC 3.4.11.1, 3.4.11.2). Catalysed by leucyl aminopeptidase: 102677145; aminopeptidase N: superdeath (102677758); cytosol aminopeptidase: 102677912.
- (5-L-Glutamyl)-L-amino acid <=> 5-Oxoproline + L-Amino acid (R03749, EC 4.3.2.9). Catalysed by gamma-glutamylcyclotransferase: 102681207.
- Glutathione => Glutathione disulfide. Insulin + 2 Glutathione <=> Reduced insulin + Glutathione disulfide (R02824, EC 1.8.4.2). Catalysed by protein-disulfide reductase (glutathione): 102681781.
- Glutathione => Glutathione disulfide. Lipid hydroperoxide + 2 Glutathione <=> Lipid + Glutathione disulfide + 2 H2O (R03167, EC 1.11.1.12). Catalysed by phospholipid-hydroperoxide glutathione peroxidase: 102674260.
- RX + Glutathione => R-S-Glutathione. RX + Glutathione <=> Halide + R-S-Glutathione (R03522, EC 2.5.1.18). Catalysed by prostaglandin-H2 D-isomerase / glutathione transferase: GstS4 (102673906).
- R-S-Cysteinylglycine => S-Substituted L-cysteine + Glycine. R-S-Cysteinylglycine + H2O <=> S-Substituted L-cysteine + Glycine (R04951, EC 3.4.11.1, 3.4.11.2). Catalysed by leucyl aminopeptidase: 102677145; aminopeptidase N: superdeath; cytosol aminopeptidase: 102677912.
- Glutathione => Glutathione disulfide. Protein dithiol + Glutathione disulfide <=> Protein disulfide + 2 Glutathione (R03915, EC 1.8.4.2). Catalysed by protein-disulfide reductase (glutathione): 102681781.
- Glutathione => Glutathione disulfide. 2 Glutathione + ROOH <=> Glutathione disulfide + H2O + ROH (R12578, EC 1.11.1.27). Catalysed by peroxiredoxin 6: Prx6a (102672292).
- Spermidine => Spermine. S-Adenosylmethioninamine + Spermidine <=> 5'-Methylthioadenosine + Spermine (R02869, EC 2.5.1.22). Catalysed by spermine synthase: Sms (102672490).
- Tryparedoxin => Tryparedoxin disulfide. 2'-Deoxyribonucleoside diphosphate + Tryparedoxin disulfide + H2O <=> Ribonucleoside diphosphate + Tryparedoxin (R08363, EC 1.17.4.1). Catalysed by ribonucleoside-diphosphate reductase subunit M1: RnrL (102672914); ribonucleoside-diphosphate reductase subunit M2: RnrS (102680366).
- Trypanothione => Trypanothione disulfide. 2'-Deoxyribonucleoside diphosphate + Trypanothione disulfide + H2O <=> Ribonucleoside diphosphate + Trypanothione (R08364, EC 1.17.4.1). Catalysed by ribonucleoside-diphosphate reductase subunit M1: RnrL; ribonucleoside-diphosphate reductase subunit M2: RnrS.
- NADP+ => NADPH. Isocitrate + NADP+ <=> 2-Oxoglutarate + CO2 + NADPH + H+ (R00267, EC 1.1.1.42). Catalysed by isocitrate dehydrogenase: Idh (102680769).
- NADP+ => NADPH. 6-Phospho-D-gluconate + NADP+ <=> D-Ribulose 5-phosphate + CO2 + NADPH + H+ (R01528, EC 1.1.1.44). Catalysed by 6-phosphogluconate dehydrogenase: Pgd (102674517).
- NADP+ => NADPH. beta-D-Glucose 6-phosphate + NADP+ <=> D-Glucono-1,5-lactone 6-phosphate + NADPH + H+ (R02736, EC 1.1.1.363, 1.1.1.49). Catalysed by glucose-6-phosphate 1-dehydrogenase: Zw (102679505).
- L-Ornithine => Putrescine. L-Ornithine <=> Putrescine + CO2 (R00670, EC 4.1.1.17). Catalysed by ornithine decarboxylase: 102673670.
- Putrescine => Spermidine. S-Adenosylmethioninamine + Putrescine <=> 5'-Methylthioadenosine + Spermidine (R01920, EC 2.5.1.16). Catalysed by spermidine synthase: SpdS (102678727).
- Cadaverine => Aminopropylcadaverine. S-Adenosylmethioninamine + Cadaverine <=> 5'-Methylthioadenosine + Aminopropylcadaverine (R08359, EC 2.5.1.16). Catalysed by spermidine synthase: SpdS.

Name of this pathway: Glutathione metabolism - Apis dorsata (giant honeybee)
KEGG pathway adr00480
Class: Metabolism > Metabolism of other amino acids

Modules complete in this genome
- Glutathione biosynthesis, glutamate => glutathione (M00118)
